Protein modification > lipidation > N-terminal myristoylation > N-myristoyltransferase
Triticum dicoccoides, MapMan bin assignment (PLAZA 5.0)

Identifier: 18.3.1.1
Parent bin: Protein modification > lipidation > N-terminal myristoylation

Genes assigned to this bin (2):
- LOC119276577 (glycylpeptide N-tetradecanoyltransferase 1-like)
- TRIDC3AG037710
